Methylglyoxal Metabolism in Desulfosporosinus acidiphilus SJ4
Subsystem of EMBL GEMs Desulfosporosinus acidiphilus SJ4, a genome-scale metabolic model of Desulfosporosinus acidiphilus SJ4. It holds 4 reactions and 5 genes.
The model file names no subsystems; reactions are grouped by the subsystem or pathway that their identifiers have in BiGG, VMH, KEGG or MetaCyc, so a group may be only a fragment of its pathway.

1. Methylglyoxal synthase, EC 4.2.3.3
   Dihydroxyacetone phosphate → Methylglyoxal + Phosphate  (cytosol)
   Genes: WP_014826742.1 or WP_014828050.1 (can also be spontaneous)

2. Aldose reductase (methylglyoxal), EC 1.1.1.-
   H+ + Methylglyoxal + NADPH → Acetol + NADP+  (cytosol)
   Genes: WP_014828328.1

3. Lactoylglutathione lyase, EC 4.4.1.5
   Reduced glutathione + Methylglyoxal → (R)-S-Lactoylglutathione  (cytosol)
   Genes: WP_014827727.1

4. Hydroxyacylglutathione hydrolase, EC 3.1.2.6
   H2O + (R)-S-Lactoylglutathione → Reduced glutathione + H+ + D-Lactate  (cytosol)
   Genes: WP_014828344.1

Genes: WP_014828328.1, WP_014828344.1, WP_014827727.1, WP_014826742.1, WP_014828050.1